Organism: Triticum dicoccoides
Source: MapMan bin assignment (PLAZA 5.0)

Genes assigned to this bin (4):
LOC119329841, LOC119337530, LOC119319329, TRIDC6AG035920

MapMan bin: Protein modification > glycosylation > N-linked glycosylation > complex N-glycan maturation > beta-1,3-galactosyltransferase
Identifier: 18.1.1.6.9
Parent bin: Protein modification > glycosylation > N-linked glycosylation > complex N-glycan maturation
